IMP biosynthesis via de novo pathway in Agromyces mariniharenae

Class: Purine metabolism. Proteins placed by automatic annotation (unreviewed entries).

Sub-pathway: IMP from 5-formamido-1-(5-phospho-D-ribosyl)imidazole-4-carboxamide
Step 1 of 1: IMP cyclohydrolase (EC 3.5.4.10); phosphoribosylaminoimidazolecarboxamide formyltransferase (EC 2.1.2.3). Genes: purH (FYC51_12375, A0A5S4V8I1)
  IMP + H2O = 5-formamido-1-(5-phospho-D-ribosyl)imidazole-4-carboxamide [RHEA:18445]
  (6R)-10-formyltetrahydrofolate + 5-amino-1-(5-phospho-beta-D-ribosyl)imidazole-4-carboxamide = 5-formamido-1-(5-phospho-D-ribosyl)imidazole-4-carboxamide + (6S)-5,6,7,8-tetrahydrofolate [RHEA:22192]

Sub-pathway: N(1)-(5-phospho-D-ribosyl)glycinamide from 5-phospho-alpha-D-ribose 1-diphosphate
Step 1 of 2: amidophosphoribosyltransferase (EC 2.4.2.14). Genes: purF (FYC51_09610, A0A5S4VB58)
  5-phospho-beta-D-ribosylamine + L-glutamate + diphosphate = 5-phospho-alpha-D-ribose 1-diphosphate + L-glutamine + H2O [RHEA:14905]
Step 2 of 2: phosphoribosylamine--glycine ligase (EC 6.3.4.13). Genes: purD (FYC51_09590, A0A5S4V402)
  5-phospho-beta-D-ribosylamine + glycine + ATP = N(1)-(5-phospho-beta-D-ribosyl)glycinamide + ADP + phosphate + H(+) [RHEA:17453]

Sub-pathway: N(2)-formyl-N(1)-(5-phospho-D-ribosyl)glycinamide from N(1)-(5-phospho-D-ribosyl)glycinamide (10-formyl THF route)
Step 1 of 1: phosphoribosylglycinamide formyltransferase 1 (EC 2.1.2.2). Genes: purN (FYC51_12370, A0A5S4V5E1)
  N(1)-(5-phospho-beta-D-ribosyl)glycinamide + (6R)-10-formyltetrahydrofolate = N(2)-formyl-N(1)-(5-phospho-beta-D-ribosyl)glycinamide + (6S)-5,6,7,8-tetrahydrofolate + H(+) [RHEA:15053]

Sub-pathway: 5-amino-1-(5-phospho-D-ribosyl)imidazole from N(2)-formyl-N(1)-(5-phospho-D-ribosyl)glycinamide
Step 1 of 2: phosphoribosylformylglycinamidine synthase (EC 6.3.5.3). Genes: purL (FYC51_09485, A0A5S4VB38)
  N(2)-formyl-N(1)-(5-phospho-beta-D-ribosyl)glycinamide + L-glutamine + ATP + H2O = 2-formamido-N(1)-(5-O-phospho-beta-D-ribosyl)acetamidine + L-glutamate + ADP + phosphate + H(+) [RHEA:17129]
Step 1 of 2: phosphoribosylformylglycinamidine synthase (EC 6.3.5.3); glutaminase (EC 3.5.1.2). Genes: purQ (FYC51_09525, A0A5S4V6U8)
  N(2)-formyl-N(1)-(5-phospho-beta-D-ribosyl)glycinamide + L-glutamine + ATP + H2O = 2-formamido-N(1)-(5-O-phospho-beta-D-ribosyl)acetamidine + L-glutamate + ADP + phosphate + H(+) [RHEA:17129]
  L-glutamine + H2O = L-glutamate + NH4(+) [RHEA:15889]
Step 2 of 2: phosphoribosylformylglycinamidine cyclo-ligase (EC 6.3.3.1). Genes: purM (FYC51_09650, A0A5S4V6W3)
  2-formamido-N(1)-(5-O-phospho-beta-D-ribosyl)acetamidine + ATP = 5-amino-1-(5-phospho-beta-D-ribosyl)imidazole + ADP + phosphate + H(+) [RHEA:23032]

Sub-pathway: 5-amino-1-(5-phospho-D-ribosyl)imidazole-4-carboxylate from 5-amino-1-(5-phospho-D-ribosyl)imidazole (N5-CAIR route)
Step 1 of 2: 5-(carboxyamino)imidazole ribonucleotide synthase (EC 6.3.4.18). Genes: purK (FYC51_01895, A0A5S4V095)
  5-amino-1-(5-phospho-beta-D-ribosyl)imidazole + hydrogencarbonate + ATP = 5-carboxyamino-1-(5-phospho-D-ribosyl)imidazole + ADP + phosphate + 2 H(+) [RHEA:19317]
Step 2 of 2: 5-(carboxyamino)imidazole ribonucleotide mutase (EC 5.4.99.18). Genes: purE (FYC51_01890, A0A5S4V0P2)
  5-carboxyamino-1-(5-phospho-D-ribosyl)imidazole + H(+) = 5-amino-1-(5-phospho-D-ribosyl)imidazole-4-carboxylate [RHEA:13193]

Sub-pathway: 5-amino-1-(5-phospho-D-ribosyl)imidazole-4-carboxamide from 5-amino-1-(5-phospho-D-ribosyl)imidazole-4-carboxylate
Step 1 of 2: phosphoribosylaminoimidazolesuccinocarboxamide synthase (EC 6.3.2.6). Genes: purC (FYC51_09585, A0A5S4V4D8)
  5-amino-1-(5-phospho-D-ribosyl)imidazole-4-carboxylate + L-aspartate + ATP = (2S)-2-[5-amino-1-(5-phospho-beta-D-ribosyl)imidazole-4-carboxamido]succinate + ADP + phosphate + 2 H(+) [RHEA:22628]

Sub-pathway: formate from 10-formyl-5,6,7,8-tetrahydrofolate
Step 1 of 1: formyltetrahydrofolate deformylase (EC 3.5.1.10). Genes: purU (FYC51_12510, A0A5S4VCK6)
  (6R)-10-formyltetrahydrofolate + H2O = (6S)-5,6,7,8-tetrahydrofolate + formate + H(+) [RHEA:19833]
